Organism: Stratiformator vulcanicus. Proteins placed by automatic annotation (unreviewed entries).

Sub-pathway: L-threonine from L-aspartate
Step 1 of 5: aspartate kinase (EC 2.7.2.4). Genes: lysC (Pan189_23600, A0A517R269)
  L-aspartate + ATP = 4-phospho-L-aspartate + ADP [RHEA:23776]
Step 2 of 5: aspartate-semialdehyde dehydrogenase (EC 1.2.1.11). Genes: asd (Pan189_23950, A0A517R2C8)
  L-aspartate 4-semialdehyde + phosphate + NADP(+) = 4-phospho-L-aspartate + NADPH + H(+) [RHEA:24284]
Step 3 of 5: homoserine dehydrogenase (EC 1.1.1.3). Genes: hom (Pan189_39600, A0A517R6U3)
  L-homoserine + NADP(+) = L-aspartate 4-semialdehyde + NADPH + H(+) [RHEA:15761]

Pathway: L-threonine biosynthesis (amino-acid biosynthesis) in Stratiformator vulcanicus.
